Glyoxylate cycle in Burkholderia reimsis

Class: Carbohydrate metabolism. Proteins placed by automatic annotation (unreviewed entries).

Sub-pathway: (S)-malate from isocitrate
Step 2 of 2: malate synthase (EC 2.3.3.9). Genes: DPV79_06750 (A0A365QZC4), glcB (DPV79_04010, A0A365R1W4)
  glyoxylate + acetyl-CoA + H2O = (S)-malate + CoA + H(+) [RHEA:18181]
